A KEGG organism pathway
Organism: Flavivirga eckloniae (Prokaryotes > Bacteria > Bacteroidota > Flavivirga)
Genes are placed on KEGG's reference pathway by orthology. The organism may not use every step.

Reactions:
  2-Hydroxy-5-methyl-cis,cis-muconic semialdehyde => 2-Hydroxy-5-methyl-cis,cis-muconate. 2-Hydroxy-5-methyl-cis,cis-muconic semialdehyde + NAD+ + H2O <=> 2-Hydroxy-5-methyl-cis,cis-muconate + NADH + H+ (R05353, EC 1.2.1.85). Catalysed by aminomuconate-semialdehyde/2-hydroxymuconate-6-semialdehyde dehydrogenase: C1H87_06615.
  2-Hydroxy-5-methyl-cis,cis-muconate <=> 2-Oxo-5-methyl-cis-muconate (R05389, EC 5.3.2.6). Catalysed by 4-oxalocrotonate tautomerase: C1H87_05000.

The pathway described above: Xylene degradation - Flavivirga eckloniae
KEGG pathway fek00622
Class: Metabolism > Xenobiotics biodegradation and metabolism
